Purine biosynthesis in Candidatus Nanopelagicus limnes

Genome GCF_002287885.2 (Actinomycetota); 5 of 20 orthologous groups present.

- PurK, Phosphoribosylaminoimidazole carboxylase (NCAIR synthetase) (COG0026; EC 6.3.4.18): B1s21122_RS05260 (WP_095680295.1, 273 aa)
  5-amino-1-(5-phospho-beta-D-ribosyl)imidazole + hydrogencarbonate + ATP = 5-carboxyamino-1-(5-phospho-D-ribosyl)imidazole + ADP + phosphate + 2 H(+)
- PurB, Adenylosuccinate lyase (COG0015; EC 4.3.2.2): B1s21122_RS00475 (WP_095681155.1, 460 aa)
  (1) N(6)-(1,2-dicarboxyethyl)-AMP = fumarate + AMP. (2) (2S)-2-[5-amino-1-(5-phospho-beta-D-ribosyl)imidazole-4-carboxamido]succinate = 5-amino-1-(5-phospho-beta-D-ribosyl)imidazole-4-carboxamide + fumarate
- PurA, Adenylosuccinate synthase (COG0104; EC 6.3.4.4): B1s21122_RS00470 (WP_095681156.1, 428 aa)
  IMP + L-aspartate + GTP = N(6)-(1,2-dicarboxyethyl)-AMP + GDP + phosphate + 2 H(+)
- GuaB, IMP dehydrogenase/GMP reductase (COG0516; EC 1.1.1.205): B1s21122_RS05400 (WP_095680268.1, 369 aa), B1s21122_RS06100 (WP_190278558.1, 478 aa)
  IMP + NAD(+) + H2O = XMP + NADH + H(+)
- GuaA1, GMP synthase, glutamine amidotransferase domain (COG0518; EC 6.3.5.2): B1s21122_RS04215 (WP_095680476.1, 254 aa)
  XMP + L-glutamine + ATP + H2O = GMP + L-glutamate + AMP + diphosphate + 2 H(+)
Not found in this genome: PurF (COG0034), PurD (COG0151), PurN (COG0299), PurT (COG0027), PurU (COG0788), PurL1 (COG0046), PurL2 (COG0047), PurS (COG1828), PurM (COG0150), PurE (COG0041), PurC (COG0152), PurH (COG0138), PurP (COG1759), PurO (COG3363), GuaA2 (COG0519)
